Flagellar assembly - Beijerinckia indica
KEGG pathway bid02040
Organism: Beijerinckia indica (Prokaryotes > Bacteria > Alphaproteobacteria > Beijerinckia)
Genes are placed on KEGG's reference pathway by orthology. The organism may not use every step.
Class: Cellular Processes > Cell motility

## Genes
  Bind_3654: flagellar hook-basal body complex protein FliE [K02408]
  Bind_2689: flagellar M-ring protein FliF [K02409]
  Bind_2807: flagellar motor switch protein FliG [K02410]
  Bind_2811: ATPase, FliI/YscN family [K02412; EC 7.4.2.8]
  Bind_0268: conserved hypothetical protein [K02413]
  Bind_3648: flagellar basal body-associated protein FliL [K02415]
  Bind_2805: flagellar motor switch protein FliM [K02416]
  Bind_2806: flagellar motor switch protein FliN [K02417]
  Bind_3647: flagellar biosynthetic protein FliP [K02419]
  Bind_3551: flagellar biosynthetic protein FliQ [K02420]
  Bind_3589: flagellar biosynthesis protein FliR [K02421]
  Bind_3588: flagellar biosynthesis protein FlhA [K02400]
  Bind_2808: flagellar biosynthetic protein FlhB [K02401]
  Bind_3652: Flagellar basal body P-ring biosynthesis protein-like protein [K02386]
  Bind_3656: flagellar basal body rod protein FlgB [K02387]
  Bind_3655: flagellar basal-body rod protein FlgC [K02388]
  Bind_3552: flagellar hook capping protein [K02389]
  Bind_3557: flagellar basal body FlaE domain protein [K02390]
  Bind_2810: flagellar basal body rod protein [K02391]
  Bind_3653: flagellar basal-body rod protein FlgG [K02392]
  Bind_3649: flagellar L-ring protein [K02393]
  Bind_3651: flagellar P-ring protein [K02394]
  Bind_3587: hypothetical protein [K02395]
  Bind_3556: flagellar hook-associated protein FlgK [K02396]
  Bind_3555: flagellar hook-associated 3 family protein [K02397]
  Bind_2690: flagellin domain protein [K02406]
  Bind_2804: MotA/TolQ/ExbB proton channel [K02556]
  Bind_2687: OmpA/MotB domain protein [K02557]
  Bind_2686: putative chemotaxis protein precursor [K10564]
  Bind_3299: RNA polymerase, sigma 70 subunit, RpoD family [K03086]
  Bind_0567: RNA polymerase, sigma 54 subunit, RpoN [K03092]
